Galactose metabolism in Leptobacterium flavescens

Class: Carbohydrate metabolism. Proteins placed by automatic annotation (unreviewed entries).

Member: galactokinase (EC 2.7.1.6). Genes: galK (GWK08_05060, A0A6P0ULK5)
  alpha-D-galactose + ATP = alpha-D-galactose 1-phosphate + ADP + H(+) [RHEA:13553]
Member: UDP-glucose--hexose-1-phosphate uridylyltransferase (EC 2.7.7.12). Genes: GWK08_05070 (A0A6P0UK63)
  alpha-D-galactose 1-phosphate + UDP-alpha-D-glucose = alpha-D-glucose 1-phosphate + UDP-alpha-D-galactose [RHEA:13989]
Member: UDP-glucose 4-epimerase (EC 5.1.3.2). Genes: galE (GWK08_04805, A0A6P0ULH8)
  UDP-alpha-D-glucose = UDP-alpha-D-galactose [RHEA:22168]
